Siroheme biosynthesis in Mesorhizobium muleiense

Class: Porphyrin-containing compound metabolism. Proteins placed by automatic annotation (unreviewed entries).

Sub-pathway: sirohydrochlorin from precorrin-2
Step 1 of 1: precorrin-2 dehydrogenase (EC 1.3.1.76). Genes: SAMN05428953_110132 (A0A1G8Y4V5)
  precorrin-2 + NAD(+) = sirohydrochlorin + NADH + 2 H(+) [RHEA:15613]

Not placed at a step:
Other members. Genes: SAMN05428953_107151 (A0A1G8UZW5)
